Organism: Catalinimonas alkaloidigena. Proteins placed by automatic annotation (unreviewed entries).

Member: thymidylate synthase (EC 2.1.1.45). Genes: thyA (SAMN05421823_101313, A0A1G8XAM8)
  dUMP + (6R)-5,10-methylene-5,6,7,8-tetrahydrofolate = 7,8-dihydrofolate + dTMP [RHEA:12104]

Pathway: dTTP biosynthesis (pyrimidine metabolism) in Catalinimonas alkaloidigena.
